A KEGG organism pathway
Organism: Cajanus cajan (pigeon pea) (Eukaryotes > Plants > Eudicots > Pea family)
Derived from the reference map by orthology, which does not show that the pathway is active here.

## Interactions and regulation (reference wiring, genes placed by orthology)
  ATR phosphorylates FANCM.
  FANCM binds 109790404 [APITD1]/109801027 [STRA13].
  EMB2423 activates ATR.
  The complex of RECQL3/109803145 [BLM] + RMI1 + 109799097 [RMI2] + TOP3A/109815357 [TOP3] binds FANCM and RPA70B group (RPA70B, RPA2, 109800998 [RFA1], 109809736 [RFA1], 109817794 [RFA1], 109809317 [RFA2], 109795842 [RPA3], 109797839 [RPA3]).
  109800980 [BRIP1] binds 109811696 [BRCA2].
  109800980 [BRIP1] activates the complex of MLH1 + 109816337 [PMS2].
  109811696 [BRCA2] activates RAD51C.
  109811696 [BRCA2] activates RAD51.
  109792993 [FAN1] activates the complex of MLH1 + 109816337 [PMS2].

## Genes
  ATR (109796133): serine/threonine-protein kinase ATR isoform X2 [K06640; EC 2.7.11.1]
  FANCM (109798362): DEAD-box ATP-dependent RNA helicase FANCM isoform X1 [K10896]
  109790404: protein MHF1 homolog isoform X1 [K11511]
  109801027: protein MHF2 homolog [K15360]
  EMB2423 (109789317): telomere length regulation protein TEL2 homolog [K11137]
  LRS1 (109796140): WD repeat-containing protein 48 [K15361]
  109813979: LOW QUALITY PROTEIN: WD repeat-containing protein 48-like [K15361]
  109811696: protein BREAST CANCER SUSCEPTIBILITY 2 homolog B [K08775]
  RAD51C (109797013): DNA repair protein RAD51 homolog 3 [K10870]
  RAD51 (109809269): DNA repair protein RAD51 homolog [K04482]
  109800980: Fanconi anemia group J protein homolog isoform X1 [K15362; EC 5.6.2.3]
  109792993: fanconi-associated nuclease 1 homolog isoform X1 [K15363; EC 3.1.21.-, 3.1.4.1]
  MLH1 (109816139): DNA mismatch repair protein MLH1 [K08734]
  109816337: DNA mismatch repair protein PMS1 [K10858]
  REV1 (109816479): DNA repair protein REV1 isoform X1 [K03515; EC 2.7.7.-]
  REV3 (109797653): LOW QUALITY PROTEIN: DNA polymerase zeta catalytic subunit [K02350; EC 2.7.7.7]
  POLH (109812796): DNA polymerase eta [K03509; EC 2.7.7.7]
  109814587: DNA polymerase kappa isoform X1 [K03511; EC 2.7.7.7]
  RMI1 (109816454): recQ-mediated genome instability protein 1 isoform X1 [K10990]
  109799097: recQ-mediated genome instability protein 2 [K15365]
  TOP3A (109814858): DNA topoisomerase 3-alpha [K03165; EC 5.6.2.1]
  109815357: DNA topoisomerase 3-beta isoform X1 [K03165; EC 5.6.2.1]
  109803145: ATP-dependent DNA helicase Q-like 4A [K10901; EC 5.6.2.4]
  RECQL3 (109817462): ATP-dependent DNA helicase Q-like 3 isoform X1 [K10901; EC 5.6.2.4]
  109800998: replication protein A 70 kDa DNA-binding subunit A [K07466]
  RPA70B (109808632): replication protein A 70 kDa DNA-binding subunit B [K07466]
  109809736: replication protein A 70 kDa DNA-binding subunit A [K07466]
  109817794: replication protein A 70 kDa DNA-binding subunit A [K07466]
  RPA2 (109788406): replication protein A 32 kDa subunit A [K10739]
  109809317: replication protein A 32 kDa subunit B [K10739]
  109795842: replication protein A 14 kDa subunit B [K10740]
  109797839: replication protein A 14 kDa subunit B [K10740]
  MUS81 (109819288): crossover junction endonuclease MUS81 [K08991; EC 3.1.22.-]
  109799690: crossover junction endonuclease EME1B [K10882; EC 3.1.22.-]
  UVH1 (109800600): DNA repair endonuclease UVH1 [K10848; EC 3.1.-.-]
  ERCC1 (109790266): DNA excision repair protein ERCC-1 [K10849]
  109796746: structure-specific endonuclease subunit SLX1 [K15078; EC 3.6.1.-]
  109798891: structure-specific endonuclease subunit slx1 [K15078; EC 3.6.1.-]

Name of this pathway: Fanconi anemia pathway - Cajanus cajan (pigeon pea)
KEGG pathway ccaj03460
Class: Genetic Information Processing > Replication and repair
